MapMan bin: Carbohydrate metabolism > nucleotide sugar biosynthesis > nucleotide rhamnose biosynthesis > UDP-L-rhamnose synthase (RHM)
Species: Allium sativum
Database: MapMan bin assignment (PLAZA 5.0)
Identifier: 3.13.6.1
Parent bin: Carbohydrate metabolism > nucleotide sugar biosynthesis > nucleotide rhamnose biosynthesis

Genes assigned to this bin (3):
- Asa2G06241
- Asa6G06042
- Asa8G03616
